# Sulfur relay system - Aurantimonas sp. HBX-1
KEGG pathway aub04122
Organism: Aurantimonas sp. HBX-1 (Prokaryotes > Bacteria > Alphaproteobacteria > Aurantimonas)
Projected from a reference pathway through KEGG orthologs, so not all of it need apply to this organism.
Only part of this genome's gene assignments is listed here.
Class: Genetic Information Processing > Folding, sorting and degradation

Ubiquitin and ubiquitin-like proteins (Ubls) are signalling messengers that control many cellular functions, such as cell proliferation, apoptosis, and DNA repair. It is suggested that Ub-protein modification evolved from prokaryotic sulfurtransfer systems. Molybdenum cofactor (Moco) and thiamin are sulfur-containing cofactors whose biosynthesis includes a key sulfur transfer step that uses unique sulfur carrier proteins, MoaD and ThiS. Ubiquitin, MoaD, and ThiS are all structurally related proteins whose C-termini are activated through adenylation by homologous E1-like enzymes. s2T biosynthesis may share similar chemistry with Moco and thiamin synthesis. In Saccharomyces cerevisiae, Urm1 and Uba4 function as part of a ubl protein conjugation system, though they have sequence homology to bacterial sulfur-transfer enzymes and the ability to function in sulfur transfer.

Interactions and regulation (reference wiring, genes placed by orthology)
* moaD binds moeB.

Genes
* mnmA (LXB15_13730): tRNA-uridine 2-sulfurtransferase [K00566; EC 2.8.1.13]
* sseA (LXB15_10060): thiosulfate/3-mercaptopyruvate sulfurtransferase [K01011; EC 2.8.1.1, 2.8.1.2]
* thiS (LXB15_18205): sulfur carrier protein [K03154]
* moaD (LXB15_10855): sulfur-carrier protein [K03636]
* moaC (LXB15_09100): cyclic pyranopterin monophosphate synthase [K03637; EC 4.6.1.17]
* moaB (LXB15_15950): molybdopterin adenylyltransferase [K03638; EC 2.7.7.75]
* moaA (LXB15_06215): GTP 3',8-cyclase [K03639; EC 4.1.99.22]
* moeB (LXB15_18290): molybdopterin-synthase adenylyltransferase [K21029; EC 2.7.7.80]
